Gluconeogenesis in Psittacicella gerlachiana

Class: Carbohydrate biosynthesis. Proteins placed by automatic annotation (unreviewed entries).

Member: glucose-6-phosphate isomerase (EC 5.3.1.9). Genes: pgi (CKF59_07165, A0A3A1Y3I7)
  alpha-D-glucose 6-phosphate = beta-D-fructose 6-phosphate [RHEA:11816]
Member: triose-phosphate isomerase (EC 5.3.1.1). Genes: tpiA (CKF59_03550, A0A3A1YBH2)
  D-glyceraldehyde 3-phosphate = dihydroxyacetone phosphate [RHEA:18585]
